XMP biosynthesis via de novo pathway in Thermoactinomyces daqus

Class: Purine metabolism. Proteins placed by automatic annotation (unreviewed entries).

Sub-pathway: XMP from IMP
Step 1 of 1: IMP dehydrogenase (EC 1.1.1.205). Genes: guaB (H1164_03390, A0A7W2AG84)
  IMP + NAD(+) + H2O = XMP + NADH + H(+) [RHEA:11708]
